Organism: Methylobacterium planeticum. Proteins placed by automatic annotation (unreviewed entries).

Member: trehalose-phosphatase (EC 3.1.3.12). Genes: otsB (F6X51_22070, A0A6N6MKN9)
  alpha,alpha-trehalose 6-phosphate + H2O = alpha,alpha-trehalose + phosphate [RHEA:23420]
Other members. Genes: treZ (F6X51_13860, A0A6N6MPY0)

Pathway: trehalose biosynthesis (glycan biosynthesis) in Methylobacterium planeticum.
